Regulon: Oropetium_20150105_05464 targets
Species: Oropetium thomaeum
Database: PlantRegMap
Method: promoter scan with the factor's binding motif, no further support

Genes with the motif in their promoter (225):
Oropetium_20150105_00136, Oropetium_20150105_00202, Oropetium_20150105_00203, Oropetium_20150105_00283, Oropetium_20150105_00405, Oropetium_20150105_00472, Oropetium_20150105_00473, Oropetium_20150105_00492, Oropetium_20150105_00627, Oropetium_20150105_00628, Oropetium_20150105_01156, Oropetium_20150105_01247, Oropetium_20150105_01248, Oropetium_20150105_01285, Oropetium_20150105_01302, Oropetium_20150105_01536, Oropetium_20150105_01635, Oropetium_20150105_01836, Oropetium_20150105_01869, Oropetium_20150105_01950, Oropetium_20150105_02343, Oropetium_20150105_02535, Oropetium_20150105_02622, Oropetium_20150105_02711, Oropetium_20150105_02987,
Oropetium_20150105_02994, Oropetium_20150105_03027, Oropetium_20150105_03043, Oropetium_20150105_03435, Oropetium_20150105_03481, Oropetium_20150105_03669, Oropetium_20150105_03729, Oropetium_20150105_03738, Oropetium_20150105_03893, Oropetium_20150105_04052, Oropetium_20150105_04073, Oropetium_20150105_04137, Oropetium_20150105_04169, Oropetium_20150105_04300, Oropetium_20150105_04423, Oropetium_20150105_04440, Oropetium_20150105_04472, Oropetium_20150105_04491, Oropetium_20150105_04546, Oropetium_20150105_04609, Oropetium_20150105_04664, Oropetium_20150105_04758, Oropetium_20150105_04985, Oropetium_20150105_05271, Oropetium_20150105_05274,
Oropetium_20150105_05559, Oropetium_20150105_05883, Oropetium_20150105_05969, Oropetium_20150105_05970, Oropetium_20150105_06110, Oropetium_20150105_06218, Oropetium_20150105_06273, Oropetium_20150105_06290, Oropetium_20150105_06447, Oropetium_20150105_06529, Oropetium_20150105_06743, Oropetium_20150105_06748, Oropetium_20150105_07076, Oropetium_20150105_07090, Oropetium_20150105_07264, Oropetium_20150105_07480, Oropetium_20150105_07599, Oropetium_20150105_07614, Oropetium_20150105_07883, Oropetium_20150105_07997, Oropetium_20150105_08124, Oropetium_20150105_08455, Oropetium_20150105_08510, Oropetium_20150105_08550, Oropetium_20150105_08796,
Oropetium_20150105_09141, Oropetium_20150105_09165, Oropetium_20150105_09257, Oropetium_20150105_09412, Oropetium_20150105_09557, Oropetium_20150105_09612, Oropetium_20150105_09662, Oropetium_20150105_09968, Oropetium_20150105_10007, Oropetium_20150105_10018, Oropetium_20150105_10044, Oropetium_20150105_10137, Oropetium_20150105_10346, Oropetium_20150105_10393, Oropetium_20150105_10405, Oropetium_20150105_10503, Oropetium_20150105_10729, Oropetium_20150105_10877, Oropetium_20150105_10958, Oropetium_20150105_11050, Oropetium_20150105_11360, Oropetium_20150105_11521, Oropetium_20150105_11652, Oropetium_20150105_11701, Oropetium_20150105_11784,
Oropetium_20150105_11802, Oropetium_20150105_11878, Oropetium_20150105_11928, Oropetium_20150105_12036, Oropetium_20150105_12254, Oropetium_20150105_12261, Oropetium_20150105_12489, Oropetium_20150105_12496, Oropetium_20150105_12645, Oropetium_20150105_12736, Oropetium_20150105_13219, Oropetium_20150105_13222, Oropetium_20150105_13289, Oropetium_20150105_13443, Oropetium_20150105_13534, Oropetium_20150105_13792, Oropetium_20150105_13808, Oropetium_20150105_13855, Oropetium_20150105_14122, Oropetium_20150105_14403, Oropetium_20150105_14596, Oropetium_20150105_14633, Oropetium_20150105_14657, Oropetium_20150105_14746, Oropetium_20150105_15253,
Oropetium_20150105_15617, Oropetium_20150105_15645, Oropetium_20150105_16117, Oropetium_20150105_16346, Oropetium_20150105_16491, Oropetium_20150105_16530, Oropetium_20150105_16531, Oropetium_20150105_16756, Oropetium_20150105_16813, Oropetium_20150105_16896, Oropetium_20150105_16968, Oropetium_20150105_16996, Oropetium_20150105_17038, Oropetium_20150105_17136, Oropetium_20150105_17137, Oropetium_20150105_17492, Oropetium_20150105_17506, Oropetium_20150105_17728, Oropetium_20150105_17876, Oropetium_20150105_17880, Oropetium_20150105_17945, Oropetium_20150105_18088, Oropetium_20150105_18417, Oropetium_20150105_18440, Oropetium_20150105_18445,
Oropetium_20150105_18647, Oropetium_20150105_18726, Oropetium_20150105_18993, Oropetium_20150105_18994, Oropetium_20150105_19060, Oropetium_20150105_19076, Oropetium_20150105_19436, Oropetium_20150105_19537, Oropetium_20150105_19683, Oropetium_20150105_19703, Oropetium_20150105_19803, Oropetium_20150105_20110, Oropetium_20150105_20505, Oropetium_20150105_20512, Oropetium_20150105_20532, Oropetium_20150105_20640, Oropetium_20150105_20734, Oropetium_20150105_20853, Oropetium_20150105_20896, Oropetium_20150105_21225, Oropetium_20150105_21227, Oropetium_20150105_21452, Oropetium_20150105_21492, Oropetium_20150105_21506, Oropetium_20150105_21686,
Oropetium_20150105_21768, Oropetium_20150105_21821, Oropetium_20150105_21949, Oropetium_20150105_21983, Oropetium_20150105_22164, Oropetium_20150105_22454, Oropetium_20150105_22521, Oropetium_20150105_22569, Oropetium_20150105_22840, Oropetium_20150105_23139, Oropetium_20150105_23273, Oropetium_20150105_23274, Oropetium_20150105_23341, Oropetium_20150105_23372, Oropetium_20150105_23411, Oropetium_20150105_23430, Oropetium_20150105_23491, Oropetium_20150105_23492, Oropetium_20150105_23737, Oropetium_20150105_23969, Oropetium_20150105_24079, Oropetium_20150105_24113, Oropetium_20150105_24147, Oropetium_20150105_24201, Oropetium_20150105_24236,
Oropetium_20150105_24445, Oropetium_20150105_24591, Oropetium_20150105_24592, Oropetium_20150105_24763, Oropetium_20150105_24846, Oropetium_20150105_24973, Oropetium_20150105_25454, Oropetium_20150105_25542, Oropetium_20150105_25574, Oropetium_20150105_25639, Oropetium_20150105_25855, Oropetium_20150105_25880, Oropetium_20150105_25891, Oropetium_20150105_26011, Oropetium_20150105_27407, Oropetium_20150105_27409, Oropetium_20150105_27579, Oropetium_20150105_27602, Oropetium_20150105_27622, Oropetium_20150105_27766, Oropetium_20150105_28016, Oropetium_20150105_28149, Oropetium_20150105_28201, Oropetium_20150105_28202, Oropetium_20150105_28229
